Protein pupylation in Blastococcus haudaquaticus

Class: Protein modification. Proteins placed by automatic annotation (unreviewed entries).

Other members. Genes: pafA (SAMN06272739_1495, A0A286GPK2)
